Propanoate metabolism - Flavobacterium fluviale
KEGG pathway ffl00640
Organism: Flavobacterium fluviale (Prokaryotes > Bacteria > Bacteroidota > Flavobacterium)
Derived from the reference map by orthology, which does not show that the pathway is active here.
Class: Metabolism > Carbohydrate metabolism

## Propanoyl-CoA metabolism, propanoyl-CoA => succinyl-CoA (module M00741, partly present)
1. Propanoyl-CoA => (S)-Methylmalonyl-CoA. Reaction R01859. No gene is listed for this step.
2. (S)-Methylmalonyl-CoA <=> (R)-Methylmalonyl-CoA. (R)-Methylmalonyl-CoA <=> (S)-Methylmalonyl-CoA (R02765, EC 5.1.99.1). Catalysed by methylmalonyl-CoA/ethylmalonyl-CoA epimerase: mce (HYN86_03030).
3. (R)-Methylmalonyl-CoA <=> Succinyl-CoA (R00833, EC 5.4.99.2). Catalysed by methylmalonyl-CoA mutase: HYN86_00040, HYN86_00045.

## Further reactions
Propanoyl-CoA <=> Propenoyl-CoA. Propanoyl-CoA + Oxygen <=> Propenoyl-CoA + Hydrogen peroxide (R12356, EC 1.3.3.6). Catalysed by acyl-CoA oxidase: HYN86_13025.
(Z)-But-2-ene-1,2,3-tricarboxylate <=> (2S,3R)-3-Hydroxybutane-1,2,3-tricarboxylate. (2S,3R)-3-Hydroxybutane-1,2,3-tricarboxylate <=> (Z)-But-2-ene-1,2,3-tricarboxylate + H2O (R04425, EC 4.2.1.99). Catalysed by aconitate hydratase 2 / 2-methylisocitrate dehydratase: HYN86_09345.
Propanoyl-CoA <=> Propionyladenylate. Propionyladenylate + CoA <=> AMP + Propanoyl-CoA (R00926, EC 6.2.1.1). Catalysed by acetyl-CoA synthetase: acs (HYN86_14990).
Propionyladenylate <=> Propanoate. ATP + Propanoate <=> Diphosphate + Propionyladenylate (R01354, EC 6.2.1.1). Catalysed by acetyl-CoA synthetase: acs.
Propanoyl phosphate <=> Propanoyl-CoA. Propanoyl-CoA + Orthophosphate <=> Propanoyl phosphate + CoA (R00921, EC 2.3.1.8). Catalysed by phosphate acetyltransferase: HYN86_12385.
Thiamin diphosphate + 2-Oxobutanoate => 2-(alpha-Hydroxypropyl)thiamine diphosphate. 2-Oxobutanoate + Thiamin diphosphate <=> 2-(alpha-Hydroxypropyl)thiamine diphosphate + CO2 (R10996, EC 1.2.4.4). Catalysed by 2-oxoisovalerate dehydrogenase E1 component: HYN86_15060.
2-(alpha-Hydroxypropyl)thiamine diphosphate + Enzyme N6-(lipoyl)lysine <=> Enzyme N6-(S-propyldihydrolipoyl)lysine + Thiamin diphosphate (R10997, EC 1.2.4.4). Catalysed by 2-oxoisovalerate dehydrogenase E1 component: HYN86_15060.
Enzyme N6-(dihydrolipoyl)lysine => Enzyme N6-(lipoyl)lysine. Enzyme N6-(dihydrolipoyl)lysine + NAD+ <=> Enzyme N6-(lipoyl)lysine + NADH + H+ (R07618, EC 1.8.1.4). Catalysed by dihydrolipoyl dehydrogenase: lpdA (HYN86_19190), lpdA (HYN86_10010).
Propanoate <=> Propanoyl phosphate. ATP + Propanoate <=> ADP + Propanoyl phosphate (R01353, EC 2.7.2.1). Catalysed by acetate kinase: HYN86_12390.
Acetyl-CoA => Malonyl-CoA. ATP + Acetyl-CoA + HCO3- <=> ADP + Orthophosphate + Malonyl-CoA (R00742, EC 6.4.1.2). Catalysed by acetyl-CoA carboxylase, biotin carboxylase subunit: accC (HYN86_02975); acetyl-CoA carboxylase carboxyl transferase subunit alpha: HYN86_00205; acetyl-CoA carboxylase carboxyl transferase subunit beta: accD (HYN86_06775); acetyl-CoA carboxylase biotin carboxyl carrier protein: HYN86_02980.
Succinate <=> Succinyl-CoA. ATP + Succinate + CoA <=> ADP + Orthophosphate + Succinyl-CoA (R00405, EC 6.2.1.5). Catalysed by succinyl-CoA synthetase alpha subunit: HYN86_14855; succinyl-CoA synthetase beta subunit: HYN86_10125.
Glycerone phosphate => Methylglyoxal. Glycerone phosphate <=> Methylglyoxal + Orthophosphate (R01016, EC 4.2.3.3). Catalysed by methylglyoxal synthase: HYN86_18540.
Methylglyoxal => Hydroxyacetone. Methylglyoxal + NADPH + H+ <=> Hydroxyacetone + NADP+ (R02528, EC 1.1.1.-). Catalysed by NADP-dependent alcohol dehydrogenase: HYN86_03480.
